MapMan bin: Carbohydrate metabolism > sucrose metabolism > regulation of sucrose/starch partitioning
Species: Triticum turgidum
Database: MapMan bin assignment (PLAZA 5.0)
Identifier: 3.1.5
Parent bin: Carbohydrate metabolism > sucrose metabolism
Child terms with annotated genes: Carbohydrate metabolism > sucrose metabolism > regulation of sucrose/starch partitioning > bifunctional 6-phosphofructo-2-kinase and fructose-2,6-bisphosphatase (4)

Carbohydrate metabolism > sucrose metabolism > regulation of sucrose/starch partitioning > bifunctional 6-phosphofructo-2-kinase and fructose-2,6-bisphosphatase (4):
TRITD1Av1G047280, TRITD1Bv1G054800, TRITD4Av1G054050, TRITD4Bv1G119510
